Metabolism of xenobiotics by cytochrome P450 in Pseudomonas asiatica
Subsystem of 2219225.11 (emmamglass/ProbioticsAndWomensHealth), a genome-scale metabolic model of Pseudomonas asiatica. It holds 24 reactions and 23 genes.
The model file names no subsystems; reactions are grouped by the subsystem or pathway that their identifiers have in BiGG, VMH, KEGG or MetaCyc, so a group may be only a fragment of its pathway.
The model names genes by KEGG entries, such as ppuh:B479_10795. These are probably homologs, not this organism's own genes.

reaction | equation | compartment | EC | gene rule | PMID
glutathione-S-transferase | 2,3-Epoxyaflatoxin B1 + GSH <-> Aflatoxin B1exo-8,9-epoxide-GSH | cytosol | 2.5.1.18 | ppuh:B479_10795 or ppud:DW66_1899 or ppuh:B479_01295 or rse:F504_955 or ppuh:B479_21860 or hoh:Hoch_1299 or ppuh:B479_07375 or ppuh:B479_15960 or nfl:COO91_06148 or paed:G5B38_10000 or ppuh:B479_20525 or sjp:SJA_C1-19860 or rei:IE4771_CH02449 or ppuh:B479_07065 | -
1,1-Dichloroethylene-Epoxide:Glutathione S-(Chloroepoxyethyl)Transferase [2-(S-Glutathionyl)Acetyl-Chloride-Forming] | 2,2-Dichlorooxirane + GSH <-> 2-(S-Glutathionyl)acetyl chloride + H+ + Cl- | cytosol | 2.5.1.18 | ppuh:B479_10795 or ppud:DW66_1899 or ppuh:B479_01295 or rse:F504_955 or ppuh:B479_21860 or hoh:Hoch_1299 or ppuh:B479_07375 or ppuh:B479_15960 or nfl:COO91_06148 or paed:G5B38_10000 or ppuh:B479_20525 or sjp:SJA_C1-19860 or rei:IE4771_CH02449 or ppuh:B479_07065 | -
Trichloroethene:Glutathione S-(1,2-Dichlorovinyl)Transferase | TCE + GSH <-> DCVG + H+ + Cl- | cytosol | 2.5.1.18 | ppuh:B479_10795 or ppud:DW66_1899 or ppuh:B479_01295 or rse:F504_955 or ppuh:B479_21860 or hoh:Hoch_1299 or ppuh:B479_07375 or ppuh:B479_15960 or nfl:COO91_06148 or paed:G5B38_10000 or ppuh:B479_20525 or sjp:SJA_C1-19860 or rei:IE4771_CH02449 or ppuh:B479_07065 | -
2-(S-Glutathionyl)Acetyl-Chloride:Glutathione 2-(S-Glutathionyl)Acetyltransferase | GSH + 2-(S-Glutathionyl)acetyl chloride <-> 2-(S-Glutathionyl)acetyl glutathione + H+ + Cl- | cytosol | 2.5.1.18 | ppuh:B479_10795 or ppud:DW66_1899 or ppuh:B479_01295 or rse:F504_955 or ppuh:B479_21860 or hoh:Hoch_1299 or ppuh:B479_07375 or ppuh:B479_15960 or nfl:COO91_06148 or paed:G5B38_10000 or ppuh:B479_20525 or sjp:SJA_C1-19860 or rei:IE4771_CH02449 or ppuh:B479_07065 | -
Chloroacetyl-Chloride:Glutathione S-Chloroacetyltransferase | Chloroacetyl chloride + GSH <-> S-(2-Chloroacetyl)glutathione + H+ + Cl- | cytosol | 2.5.1.18 | ppuh:B479_10795 or ppud:DW66_1899 or ppuh:B479_01295 or rse:F504_955 or ppuh:B479_21860 or hoh:Hoch_1299 or ppuh:B479_07375 or ppuh:B479_15960 or nfl:COO91_06148 or paed:G5B38_10000 or ppuh:B479_20525 or sjp:SJA_C1-19860 or rei:IE4771_CH02449 or ppuh:B479_07065 | -
1-Nitro-5-Hydroxy-6-Glutathionyl-5,6-Dihydronaphthalene Glutathione-Lyase (Epoxide-Forming) | 1-Nitronaphthalene-5,6-oxide + GSH <-> 1-Nitro-5-hydroxy-6-glutathionyl-5,6-dihydronaphthalene | cytosol | 2.5.1.18 | ppuh:B479_10795 or ppud:DW66_1899 or ppuh:B479_01295 or rse:F504_955 or ppuh:B479_21860 or hoh:Hoch_1299 or ppuh:B479_07375 or ppuh:B479_15960 or nfl:COO91_06148 or paed:G5B38_10000 or ppuh:B479_20525 or sjp:SJA_C1-19860 or rei:IE4771_CH02449 or ppuh:B479_07065 | -
1-Nitro-7-Hydroxy-8-Glutathionyl-7,8-Dihydronaphthalene Glutathione-Lyase (Epoxide-Forming) | 1-Nitronaphthalene-7,8-oxide + GSH <-> 1-Nitro-7-hydroxy-8-glutathionyl-7,8-dihydronaphthalene | cytosol | 2.5.1.18 | ppuh:B479_10795 or ppud:DW66_1899 or ppuh:B479_01295 or rse:F504_955 or ppuh:B479_21860 or hoh:Hoch_1299 or ppuh:B479_07375 or ppuh:B479_15960 or nfl:COO91_06148 or paed:G5B38_10000 or ppuh:B479_20525 or sjp:SJA_C1-19860 or rei:IE4771_CH02449 or ppuh:B479_07065 | -
2,3-Dihydro-2-S-Glutathionyl-3-Hydroxy Bromobenzene Glutathione-Lyase (Epoxide-Forming) | Bromobenzene-2,3-oxide + GSH <-> 2,3-Dihydro-2-S-glutathionyl-3-hydroxy bromobenzene | cytosol | 2.5.1.18 | ppuh:B479_10795 or ppud:DW66_1899 or ppuh:B479_01295 or rse:F504_955 or ppuh:B479_21860 or hoh:Hoch_1299 or ppuh:B479_07375 or ppuh:B479_15960 or nfl:COO91_06148 or paed:G5B38_10000 or ppuh:B479_20525 or sjp:SJA_C1-19860 or rei:IE4771_CH02449 or ppuh:B479_07065 | -
7,8-dihydro-7-hydroxy-8-S-glutathionyl-benzo[a]pyrene hydrolase | Benzo[a]pyrene-cis-7,8-dihydrodiol + GSH <-> 7,8-Dihydro-7-hydroxy-8-S-glutathionyl-benzo[a]pyrene + H2O | cytosol | 2.5.1.18 | ppuh:B479_10795 or ppud:DW66_1899 or ppuh:B479_01295 or rse:F504_955 or ppuh:B479_21860 or hoh:Hoch_1299 or ppuh:B479_07375 or ppuh:B479_15960 or nfl:COO91_06148 or paed:G5B38_10000 or ppuh:B479_20525 or sjp:SJA_C1-19860 or rei:IE4771_CH02449 or ppuh:B479_07065 | -
(1S)-Hydroxy-(2S)-Glutathionyl-1,2-Dihydronaphthalene Glutathione-Lyase (Epoxide-Forming) | (1S,2R)-Naphthalene epoxide + GSH <-> (1S)-Hydroxy-(2S)-glutathionyl-1,2-dihydronaphthalene | cytosol | 2.5.1.18 | ppuh:B479_10795 or ppud:DW66_1899 or ppuh:B479_01295 or rse:F504_955 or ppuh:B479_21860 or hoh:Hoch_1299 or ppuh:B479_07375 or ppuh:B479_15960 or nfl:COO91_06148 or paed:G5B38_10000 or ppuh:B479_20525 or sjp:SJA_C1-19860 or rei:IE4771_CH02449 or ppuh:B479_07065 | -
S-(2,2-Dichloro-1-Hydroxy)Ethyl-Glutathione 2,2-Dichloroacetaldehyde-Lyase (Glutathione-Forming) | 2,2-Dichloroacetaldehyde + GSH <-> S-(2,2-Dichloro-1-hydroxy)ethyl glutathione | cytosol | 2.5.1.18 | ppuh:B479_10795 or ppud:DW66_1899 or ppuh:B479_01295 or rse:F504_955 or ppuh:B479_21860 or hoh:Hoch_1299 or ppuh:B479_07375 or ppuh:B479_15960 or nfl:COO91_06148 or paed:G5B38_10000 or ppuh:B479_20525 or sjp:SJA_C1-19860 or rei:IE4771_CH02449 or ppuh:B479_07065 | -
4,5-Dihydro-4-Hydroxy-5-S-Glutathionyl-Benzo[A]Pyrene Glutathione-Lyase (Epoxide-Forming) | Benzo[a]pyrene-4,5-oxide + GSH <-> 4,5-Dihydro-4-hydroxy-5-S-glutathionyl-benzo[a]pyrene | cytosol | 2.5.1.18 | ppuh:B479_10795 or ppud:DW66_1899 or ppuh:B479_01295 or rse:F504_955 or ppuh:B479_21860 or hoh:Hoch_1299 or ppuh:B479_07375 or ppuh:B479_15960 or nfl:COO91_06148 or paed:G5B38_10000 or ppuh:B479_20525 or sjp:SJA_C1-19860 or rei:IE4771_CH02449 or ppuh:B479_07065 | -
2-Bromoacetaldehyde:Glutathione S-(Formylmethyl)Transferase | 2-Bromoacetaldehyde + GSH <-> HBr + S-(Formylmethyl)glutathione + H+ | cytosol | 2.5.1.18 | ppuh:B479_10795 or ppud:DW66_1899 or ppuh:B479_01295 or rse:F504_955 or ppuh:B479_21860 or hoh:Hoch_1299 or ppuh:B479_07375 or ppuh:B479_15960 or nfl:COO91_06148 or paed:G5B38_10000 or ppuh:B479_20525 or sjp:SJA_C1-19860 or rei:IE4771_CH02449 or ppuh:B479_07065 | -
1,2-Dibromoethane:Glutathione Ethylenetransferase | 1,2-Dibromoethane + GSH <-> Glutathione episulfonium ion + H+ + 2 HBr | cytosol | 2.5.1.18 | ppuh:B479_10795 or ppud:DW66_1899 or ppuh:B479_01295 or rse:F504_955 or ppuh:B479_21860 or hoh:Hoch_1299 or ppuh:B479_07375 or ppuh:B479_15960 or nfl:COO91_06148 or paed:G5B38_10000 or ppuh:B479_20525 or sjp:SJA_C1-19860 or rei:IE4771_CH02449 or ppuh:B479_07065 | -
(1R)-Glutathionyl-(2R)-Hydroxy-1,2-Dihydronaphthalene Glutathione-Lyase (Epoxide-Forming) | GSH + (1S,2R)-Naphthalene epoxide <-> (1R)-Glutathionyl-(2R)-hydroxy-1,2-dihydronaphthalene | cytosol | 2.5.1.18 | ppuh:B479_10795 or ppud:DW66_1899 or ppuh:B479_01295 or rse:F504_955 or ppuh:B479_21860 or hoh:Hoch_1299 or ppuh:B479_07375 or ppuh:B479_15960 or nfl:COO91_06148 or paed:G5B38_10000 or ppuh:B479_20525 or sjp:SJA_C1-19860 or rei:IE4771_CH02449 or ppuh:B479_07065 | -
3,4-Dihydro-3-Hydroxy-4-S-Glutathionyl Bromobenzene Glutathione-Lyase (Epoxide-Forming) | Bromobenzene-3,4-oxide + GSH <-> 3,4-Dihydro-3-hydroxy-4-S-glutathionyl bromobenzene | cytosol | 2.5.1.18 | ppuh:B479_10795 or ppud:DW66_1899 or ppuh:B479_01295 or rse:F504_955 or ppuh:B479_21860 or hoh:Hoch_1299 or ppuh:B479_07375 or ppuh:B479_15960 or nfl:COO91_06148 or paed:G5B38_10000 or ppuh:B479_20525 or sjp:SJA_C1-19860 or rei:IE4771_CH02449 or ppuh:B479_07065 | -
1-Nitro-5-Glutathionyl-6-Hydroxy-5,6-Dihydronaphthalene Glutathione-Lyase (Epoxide-Forming) | GSH + 1-Nitronaphthalene-5,6-oxide <-> 1-Nitro-5-glutathionyl-6-hydroxy-5,6-dihydronaphthalene | cytosol | 2.5.1.18 | ppuh:B479_10795 or ppud:DW66_1899 or ppuh:B479_01295 or rse:F504_955 or ppuh:B479_21860 or hoh:Hoch_1299 or ppuh:B479_07375 or ppuh:B479_15960 or nfl:COO91_06148 or paed:G5B38_10000 or ppuh:B479_20525 or sjp:SJA_C1-19860 or rei:IE4771_CH02449 or ppuh:B479_07065 | -
(1R)-Hydroxy-(2R)-Glutathionyl-1,2-Dihydronaphthalene Glutathione-Lyase (Epoxide-Forming) | (1R,2S)-Naphthalene epoxide + GSH <-> (1R)-Hydroxy-(2R)-glutathionyl-1,2-dihydronaphthalene | cytosol | 2.5.1.18 | ppuh:B479_10795 or ppud:DW66_1899 or ppuh:B479_01295 or rse:F504_955 or ppuh:B479_21860 or hoh:Hoch_1299 or ppuh:B479_07375 or ppuh:B479_15960 or nfl:COO91_06148 or paed:G5B38_10000 or ppuh:B479_20525 or sjp:SJA_C1-19860 or rei:IE4771_CH02449 or ppuh:B479_07065 | -
1-Nitro-7-Glutathionyl-8-Hydroxy-7,8-Dihydronaphthalene Glutathione-Lyase (Epoxide-Forming) | GSH + 1-Nitronaphthalene-7,8-oxide <-> 1-Nitro-7-glutathionyl-8-hydroxy-7,8-dihydronaphthalene | cytosol | 2.5.1.18 | ppuh:B479_10795 or ppud:DW66_1899 or ppuh:B479_01295 or rse:F504_955 or ppuh:B479_21860 or hoh:Hoch_1299 or ppuh:B479_07375 or ppuh:B479_15960 or nfl:COO91_06148 or paed:G5B38_10000 or ppuh:B479_20525 or sjp:SJA_C1-19860 or rei:IE4771_CH02449 or ppuh:B479_07065 | -
Trichloroethanol:NAD+ oxidoreductase | Chloral hydrate + NADH + H+ <-> Trichloroethanol + H2O + NAD | cytosol | 1.1.1.1 | bxe:Bxe_C1266 or carg:RSJ17_17045 or rpe:RPE_2019 or ppt:PPS_1210 or reh:H16_B1699 or ppuh:B479_16535 or rpha:AMC79_PA00205 or bpt:Bpet3517 | -
R09415 | 6-[2,3-Dihydroxy-1-(hydroxymethyl)propyl]-1,2-dihydro-7-hydroxy-9-methoxy-cyclopenta[c][1]benzopyran-3,4-dione -> 2 H+ + alpha-(1,2-Dihydroxyethyl)-1,2,3,4-tetrahydro-7-hydroxy-9-methoxy-3,4-dioxocyclopenta[c][1]benzopyran-6-acetaldehyde | cytosol | - | mbj:KQ51_00727 | -
R09413 | alpha-(1,2-Dihydroxyethyl)-1,2,3,4-tetrahydro-7-hydroxy-9-methoxy-3,4-dioxocyclopenta[c][1]benzopyran-6-acetaldehyde -> 2 H+ + Aflatoxin B1 dialdehyde | cytosol | - | mbj:KQ51_00727 | -
R09414 | 6-[2,3-Dihydroxy-1-(hydroxymethyl)propyl]-1,2-dihydro-7-hydroxy-9-methoxy-cyclopenta[c][1]benzopyran-3,4-dione -> 2 H+ + 1,2,3,4-Tetrahydro-alpha,7-dihydroxy-beta-(hydroxymethyl)-9-methoxy-3,4-dioxocyclopenta[c][1]benzopyran-6-propanal | cytosol | - | mbj:KQ51_00727 | -
R09412 | 1,2,3,4-Tetrahydro-alpha,7-dihydroxy-beta-(hydroxymethyl)-9-methoxy-3,4-dioxocyclopenta[c][1]benzopyran-6-propanal -> Aflatoxin B1 dialdehyde + 2 H+ | cytosol | - | mbj:KQ51_00727 | -